Polypeptide chain elongation in Christiangramia aestuarii

Class: Protein biosynthesis. Proteins placed by automatic annotation (unreviewed entries).

Other members. Genes: efp (FLP08_10075, A0A7K1LQ40)
